Organism: Homo sapiens

Components:
EPHA2 (Ephrin type-A receptor 2, UniProt P29317)
ACVR1 (Activin receptor type-1, UniProt Q04771)
ACVR2B (Activin receptor type-2B, UniProt Q13705)

hu.MAP: huMAP3_06211.1
Evidence: machine learning method evidence used in automatic assertion (ECO:0008004)

Complex: Predicted complex ACVR1-ACVR2B-EPHA2
Complex Portal accession: CPX-18269